EMBL GEMs Thermaerobacter marianensis DSM 12885, a genome-scale metabolic model of Thermaerobacter marianensis DSM 12885: subsystems with one or two reactions
The model file names no subsystems; reactions are grouped by the subsystem or pathway that their identifiers have in BiGG, VMH, KEGG or MetaCyc, so a group may be only a fragment of its pathway.

Glycolysis
- ATP + 2 H+ + 2-Dehydro-D-gluconate => ADP + 6-Phospho-2-dehydro-D-gluconate in the cytosol. Dehydrogluconokinase (EC 2.7.1.13), no gene assigned.
- Nicotinamide adenine dinucleotide phosphate - reduced + 6-Phospho-2-dehydro-D-gluconate <=> 6-Phospho-D-gluconate + 2 H+ + Nicotinamide adenine dinucleotide phosphate in the cytosol. Phosphogluconate 2 dehydrogenase (EC 1.1.1.43), encoded by WP_042500012.1.

Ubiquinone and other terpenoid-quinone biosynthesis
- 2-Oxoglutarate + H+ + Isochorismate => 2-Succinyl-6-hydroxy-2,4-cyclohexadiene-1-carboxylate + CO2 + Pyruvate in the cytosol. 2 succinyl 6 hydroxy 2 4 cyclohexadiene 1 carboxylate synthase (EC 2.2.1.9, 2.5.1.64, 4.1.1.71), encoded by WP_013496033.1.

Benzoate degradation
- Coenzyme A + 3-Oxoadipyl-CoA => Acetyl-CoA + Succinyl-CoA in the cytosol. 3-oxoadipyl-CoA thiolase (EC 2.3.1.174), encoded by WP_013496510.1.

Aminosugars metabolism
- N-Acetyl-D-glucosamine 6-phosphate <=> N-Acetyl-D-glucosamine 1-phosphate in the cytosol. Phosphoacetylglucosamine mutase (EC 5.4.2.3), encoded by WP_013494668.1.

Propanoate metabolism
- ATP + Coenzyme A + Propionate (n-C3:0) => AMP + Propanoyl-CoA + Diphosphate in the cytosol. Acetyl-CoA synthase (propionate) (EC 6.2.1.17), encoded by WP_013494868.1 or WP_013495711.1 or WP_013495900.1.
- ATP + Bicarbonate + Propanoyl-CoA => ADP + H+ + (S)-Methylmalonyl-CoA + Phosphate in the cytosol. Propionyl-CoA carboxylase (EC 6.4.1.3), encoded by WP_013495807.1 or (WP_042501310.1 and WP_042501738.1).

Pyruvate Met
- Acetyl phosphate + H2O => Acetate + H+ + Phosphate in the cytosol. Acylphosphatase (2) (EC 3.6.1.7), encoded by WP_083816714.1.

Nucleotides and nucleic acids
- ATP + Deoxycytidine => ADP + DCMP + H+ in the cytosol. Deoxycytidine kinase (EC 2.7.1.145, 2.7.1.213, 2.7.1.74), no gene assigned.
- 2 H2O + O2 + Urate => Allantoin + CO2 + Hydrogen peroxide in the cytosol. Uricase (EC 1.7.3.3), no gene assigned.

Transport of unknown mechanism
- Acetamide [extracellular space] <=> Acetamide [cytosol]. Acetamide transport, extracellular, no gene assigned.

IMP Biosynthesis
- 5-amino-1-(5-phospho-D-ribosyl)imidazole + CO2 <=> 5-amino-1-(5-phospho-D-ribosyl)imidazole-4-carboxylate + H+ in the cytosol. Phosphoribosylaminoimidazole carboxylase (EC 4.1.1.21), no gene assigned.

Stickland Reaction
- 2-Oxoglutarate + D-Alanine <=> D-Glutamate + Pyruvate in the cytosol. D-alanine transaminase (EC 2.6.1.21), encoded by WP_013494734.1.

Redox Metabolism
- Formaldehyde + H2O + Nicotinamide adenine dinucleotide => Formate + 2 H+ + Nicotinamide adenine dinucleotide - reduced in the cytosol. Aldehyde dehydrogenase  formaldehyde  NAD (EC 1.2.1.46), encoded by WP_013496129.1 or WP_013496507.1 or WP_042501859.1.

Other Amino Acid Metabolism
- H2O + Acetamide => Acetate + Ammonium in the cytosol. Amidase (EC 3.5.1.4), encoded by WP_013496227.1.
- D-Alanine + H2O + O2 => Hydrogen peroxide + Ammonium + Pyruvate in the cytosol. D amino acid oxidase (EC 1.4.3.3), encoded by WP_013496258.1.

Butanoate metabolism
- Nicotinamide adenine dinucleotide + R R 2 3 Butanediol <=> H+ + Nicotinamide adenine dinucleotide - reduced + R Acetoin in the cytosol. R R  butanediol dehydrogenase (EC 1.1.1.4), encoded by WP_013495042.1.
- CO2 + H2O <=> H+ + Bicarbonate in the cytosol. HCO3 equilibration reaction (EC 4.2.1.1), spontaneous (no gene).

Aromatic Compounds Degradation, B Ketoadipate pathway
- H+ + Nicotinamide adenine dinucleotide - reduced + O2 + Benzoate => Nicotinamide adenine dinucleotide + Cis-1,2-Dihydroxycyclohexa-3,5-diene-1-carboxylate in the cytosol. Benzoate 1,2-dioxygenase (EC 1.14.12.10), no gene assigned.
- Nicotinamide adenine dinucleotide + Cis-1,2-Dihydroxycyclohexa-3,5-diene-1-carboxylate => CO2 + Nicotinamide adenine dinucleotide - reduced + Catechol in the cytosol. 1,2-dihydrodihydroxybenzoate dehydrogenase (EC 1.3.1.25), no gene assigned.

Aromatic Compound degradation
- H2O + Nicotinamide adenine dinucleotide + Benzaldehyde => 2 H+ + Nicotinamide adenine dinucleotide - reduced + Benzoate in the cytosol. Benzaldehyde dehydrogenase (EC 1.2.1.29), encoded by WP_013496205.1.
- H2O + Nicotinamide adenine dinucleotide + 4-Hydroxybenzaldehyde => 4-Hydroxybenzoate + 2 H+ + Nicotinamide adenine dinucleotide - reduced in the cytosol. VNDH 2 (EC 1.2.1.64), encoded by WP_013496205.1.

Fructose and mannose metabolism
- D-Fructose 1-phosphate <=> Dihydroxyacetone phosphate + D-Glyceraldehyde in the cytosol. D Fructose 1 phosphate D glyceraldehyde 3 phosphate lyase (EC 4.1.2.13), encoded by WP_013494889.1.
- GTP + H+ + D-Mannose 1-phosphate => GDP-D-mannose + Diphosphate in the cytosol. Mannose 1 phosphate guanylyltransferase (EC 2.7.7.13), encoded by WP_013496282.1.

Methane metabolism
- Formate + Nicotinamide adenine dinucleotide => CO2 + Nicotinamide adenine dinucleotide - reduced in the cytosol. Formate dehydrogenase (EC 1.2.1.2), encoded by WP_013495875.1 and WP_083816735.1.

Phosphate and sulfur
- O2 + Flavin mononucleotide reduced + Hexanesulfonate => FMN + H+ + H2O + Sulfite + Hexanal in the cytosol. FMN dependent monooxygenase  hexanesulfonate, no gene assigned.
- O2 + Taurine + Flavin mononucleotide reduced => FMN + H+ + H2O + Sulfite + Aminoacetaldehyde in the cytosol. FMN dependent monooxygenase  taurine, no gene assigned.

Energy Metabolism
- 2 Fe3+ [extracellular space] + Ubiquinol [cytosol] => 2 Fe2+ [extracellular space] + 2 H+ [extracellular space] + Ubiquinone [cytosol]. Quinon:iron(III) oxidoreductase, no gene assigned.
- Flavin adenine dinucleotide reduced + 2 Nicotinamide adenine dinucleotide + Ferredoxin (reduced form 4:2) <=> Flavin adenine dinucleotide oxidized + 2 Nicotinamide adenine dinucleotide - reduced + Ferredoxin (oxidized form 4:2) in the cytosol. NAD:FAD oxidoreductase, encoded by WP_013495538.1 and WP_083816806.1.

Photosynthesis
- H+ + Nicotinamide adenine dinucleotide phosphate + 2 Reduced ferredoxin <=> Nicotinamide adenine dinucleotide phosphate - reduced + 2 Oxidized ferredoxin in the cytosol. Ferredoxin---NADP+ reductase (EC 1.18.1.2), no gene assigned.
- H+ + Nicotinamide adenine dinucleotide phosphate - reduced + 0.5 O2 => H2O + Nicotinamide adenine dinucleotide phosphate in the cytosol. Mehler reaction (EC 1.6.3.2), encoded by WP_013496392.1.

Respiratory chain
- Nicotinamide adenine dinucleotide phosphate + Reduced ferredoxin <=> H+ + Nicotinamide adenine dinucleotide phosphate - reduced + Oxidized ferredoxin in the cytosol. FRDO (EC 1.18.1.2), no gene assigned.

One carbon pool by folate
- 5,6,7,8-Tetrahydrofolate + S Aminomethyldihydrolipoylprotein => 5,10-Methylenetetrahydrofolate + Ammonium + Dihydrolipolprotein in the cytosol. Glycine cleavage complex (EC 2.1.2.10), encoded by WP_013495610.1.

Galactose metabolism
- H2O + Tryptophanyl-beta-D-glucuronide => D-Glucuronate + H+ + L-Tryptophan in the cytosol. Beta-glucuronidase (tryptophanyl), no gene assigned.
- L-Tryptophan + UDP-D-glucuronate <=> UDP + Tryptophanyl-beta-D-glucuronide in the cytosol. Glucuronosyltransferase (tryptophanyl), no gene assigned.

Glycerolipid metabolism
- D-Glyceraldehyde + H2O + Nicotinamide adenine dinucleotide => (R)-Glycerate + 2 H+ + Nicotinamide adenine dinucleotide - reduced in the cytosol. D-Glyceraldehyde dehydrogenase (EC 1.2.1.3), encoded by WP_042501859.1.

Calvin cycle/Pentose phosphate pathway
- (R)-S-Lactoylglutathione <=> Reduced glutathione + Methylglyoxal in the cytosol. Glyoxalase I; Ni-dependent (EC 4.4.1.5), no gene assigned.

Putative Transporters
- 3-hydroxycinnamic acid [extracellular space] + H+ [extracellular space] <=> 3-hydroxycinnamic acid [cytosol] + H+ [cytosol]. 3-hydroxycinnamic acid transport via proton symport, reversible, encoded by WP_013496119.1.
- 3-(3-hydroxy-phenyl)propionate [extracellular space] + H+ [extracellular space] <=> 3-(3-hydroxy-phenyl)propionate [cytosol] + H+ [cytosol]. 3-(3-hydroxyphenyl)propionate transport via proton symport, reversible, encoded by WP_013496119.1.

Tyrosine metabolism
- 2-Hydroxyhepta-2-4-dienedioate <=> 2-Oxohept-3-ene-1,7-dioate in the cytosol. 2-hydroxyhepta-2,4-diene-1,7-dioate isomerase, encoded by WP_013495770.1 or WP_013496222.1.
- H2O + 2-Oxohept-3-ene-1,7-dioate => 2,4-Dihydroxyhept-2-enedioate in the cytosol. 2-oxo-hept-3-ene-1,7-dioate hydratase (EC 4.2.1.-), encoded by WP_013496187.1.

Terpenoid backbone biosynthesis
- Hydroxymethylglutaryl CoA => Acetoacetate + Acetyl-CoA in the cytosol. Hydroxymethylglutaryl-CoA lyase (EC 4.1.3.4), encoded by WP_013495467.1.
- 2-C-methyl-D-erythritol 2,4-cyclodiphosphate + Nicotinamide adenine dinucleotide phosphate - reduced => 1-hydroxy-2-methyl-2-(E)-butenyl 4-diphosphate + H2O + Nicotinamide adenine dinucleotide phosphate in the cytosol. 2C-methyl-D-erythritol 2,4 cyclodiphosphate dehydratase, encoded by WP_013495430.1.

Citrate cycle (TCA cycle)
- Isocitrate + Nicotinamide adenine dinucleotide <=> 2-Oxoglutarate + CO2 + Nicotinamide adenine dinucleotide - reduced in the cytosol. Isocitrate dehydrogenase (NAD) (EC 1.1.1.41), encoded by WP_013495581.1.

Inositol phosphate metabolism
- D-Glucose 6-phosphate => 1D-myo-Inositol 1-phosphate in the cytosol. Myo Inositol 1 phosphate synthase (EC 5.5.1.4), encoded by WP_013494555.1.

1 2 Propanediol Catabolism
- Coenzyme A + Nicotinamide adenine dinucleotide + Propanal <=> H+ + Nicotinamide adenine dinucleotide - reduced + Propanoyl-CoA in the cytosol. Methylmalonate-semialdehyde dehydrogenase (propanol) (EC 1.2.1.87), no gene assigned.

Nicotinate and nicotinamide metabolism
- H+ + Nicotinate + 5-Phospho-alpha-D-ribose 1-diphosphate => Nicotinate D-ribonucleotide + Diphosphate in the cytosol. NAPRTase (EC 2.4.2.11), encoded by WP_013495539.1.

Other
- H+ + Ammonia <=> Ammonium in the cytosol. Ammomnium proton dissociation, spontaneous (no gene).

Biomass and maintenance functions
- ATP + H2O => ADP + H+ + Phosphate in the cytosol. Nucleoside-triphosphatase (ATP) (EC 3.6.4.9), encoded by WP_013494564.1 or WP_013496319.1 or WP_013496565.1.
- ATP + H2O => ADP + H+ + Phosphate in the cytosol. ATP maintenance requirement (EC 3.6.1.15, 3.6.1.3, 3.6.1.5), spontaneous (no gene).

Gluconeogenesis
- H+ + Pyruvate + Lipoamide => CO2 + S-Acetyldihydrolipoamide in the cytosol. Pyruvate dehydrogenase (lipoamide) (EC 1.2.4.1), no gene assigned.
- Coenzyme A + S-Acetyldihydrolipoamide <=> Acetyl-CoA + Dihydrolipoamide in the cytosol. Pyruvate dehydrogenase (dihydrolipoamide) reversible (EC 2.3.1.12), no gene assigned.

Fatty Acid Metabolism
- H2O + Phosphatidyl 1D myo inositol => 1,2-Diacyl-sn-glycerol (dihexadecanoyl, n-C16:0) + H+ + 1D-myo-Inositol 1-phosphate in the cytosol. PLCD, no gene assigned.

Alanine, aspartate and glutamate metabolism
- Pyruvate + L-Serine <=> L-Alanine + Hydroxypyruvate in the cytosol. Serine-pyruvate aminotransferase (EC 2.6.1.51), encoded by WP_013494942.1.

Oxidoreduction of electron transfer metabolites
- H+ + Nicotinamide adenine dinucleotide phosphate - reduced + Succinyl-CoA <=> Coenzyme A + Nicotinamide adenine dinucleotide phosphate + Succinic semialdehyde in the cytosol. Succinyl-coA reductase (NADPH) (EC 1.2.1.76), encoded by WP_013496205.1.

Cofactor and Prosthetic Group Metabolism
- Hydrogen peroxide + Reduced thioredoxin => 2 H2O + Oxidized thioredoxin in the cytosol. Hydrogen peroxide reductase (thioredoxin) (EC 1.11.1.16), encoded by (WP_013494767.1 and WP_013495657.1) or (WP_013495989.1 and WP_013496046.1).

ATP-driven transport
- ATP [cytosol] + H2O [cytosol] + L-Threonine [extracellular space] => ADP [cytosol] + H+ [cytosol] + Phosphate [cytosol] + L-Threonine [cytosol]. L-threonine transport via ABC system, encoded by (WP_013494999.1 and WP_013495000.1 and WP_013495001.1 and WP_013496730.1 and WP_013496731.1) or (WP_013495003.1 and WP_013495075.1 and WP_013495077.1 and WP_013496732.1 and WP_013496734.1).

Thiamine metabolism
- H2O + Thiamin => 4-Amino-5-hydroxymethyl-2-methylpyrimidine + 4-Methyl-5-(2-hydroxyethyl)-thiazole + H+ in the cytosol. Thiaminase (EC 3.5.99.2), encoded by WP_013495743.1 or WP_083816816.1.

Tryptophan metabolism
- 2-Oxoglutarate + L-Tryptophan <=> L-Glutamate + Indolepyruvate in the cytosol. Tryptophan transaminase (EC 2.6.1.27), encoded by WP_013496201.1.

Aminosugar metabolism
- H2O + UDP-N-acetyl-D-glucosamine => N-Acetyl-D-mannosamine + H+ + UDP in the cytosol. UDP-N-acetyl-D-glucosamine 2-epimerase (Hydrolysis) (EC 5.1.3.7), encoded by WP_013494590.1.